MapMan bin: Solute transport > primary active transport > ABC superfamily
Species: Utricularia gibba
Database: MapMan bin assignment (PLAZA 5.0)
Identifier: 24.1.3
Parent bin: Solute transport > primary active transport
Child terms with annotated genes: Solute transport > primary active transport > ABC superfamily > ABC1 family (28); Solute transport > primary active transport > ABC superfamily > ABC2 family (38)

Solute transport > primary active transport > ABC superfamily > ABC1 family (28):
- unitig_749.g13806
- unitig_747.g21787
- unitig_747.g21855
- unitig_90.g27447
- unitig_62.g23946
- unitig_85.g27344
- unitig_22.g5099
- unitig_748.g7813
- unitig_90.g27448
- unitig_85.g27345
- unitig_32.g11069
- unitig_736.g22227
- unitig_899.g15515
- unitig_0.g534
- unitig_899.g15273
- unitig_748.g8259
- unitig_747.g21133
- unitig_5.g30995
- unitig_748.g7126
- unitig_747.g21788
- unitig_37.g11950
- unitig_899.g15007
- unitig_52.g17477
- unitig_8.g2932
- unitig_22.g6308
- unitig_61.g26308
- unitig_32.g10756
- unitig_61.g26309

Solute transport > primary active transport > ABC superfamily > ABC2 family (38):
unitig_37.g12312, unitig_85.g27211, unitig_748.g8213, unitig_748.g7152, unitig_748.g8211, unitig_0.g1902, unitig_22.g5316, unitig_899.g14677, unitig_26.g10207, unitig_62.g23887, unitig_21.g20074, unitig_62.g23560, unitig_0.g761, unitig_899.g14478, unitig_37.g12311, unitig_744.g24664, unitig_0.g2532, unitig_750.g28501, unitig_88.g27813, unitig_90.g27469, unitig_748.g8486, unitig_748.g8212, unitig_736.g22279, unitig_0.g2025, unitig_22.g5093,
unitig_750.g28440, unitig_62.g23884, unitig_26.g8830, unitig_750.g28500, unitig_26.g10206, unitig_8.g3504, unitig_899.g14926, unitig_748.g8210, unitig_37.g12224, unitig_748.g8204, unitig_62.g23889, unitig_747.g21919, unitig_0.g292
